A KEGG organism pathway
Organism: Acidipropionibacterium jensenii (Prokaryotes > Bacteria > Actinomycetota > Acidipropionibacterium)
Derived from the reference map by orthology, which does not show that the pathway is active here.
Only part of this genome's gene assignments is listed here.

Genes
  C0Z10_04295: NAD-dependent DNA ligase LigA [K01972; EC 6.5.1.2]
  C0Z10_08385: DNA polymerase I [K02335; EC 2.7.7.7]
  pcrA (C0Z10_03535): DNA helicase PcrA [K03657; EC 5.6.2.4]
  C0Z10_05485: ATP-dependent helicase [K03657; EC 5.6.2.4]
  C0Z10_05515: ATP-dependent DNA helicase UvrD2 [K03657; EC 5.6.2.4]
  C0Z10_03095: excinuclease ABC subunit A [K03701]
  C0Z10_08330: excinuclease ABC subunit UvrA [K03701]
  C0Z10_08345: excinuclease ABC subunit UvrB [K03702]
  C0Z10_08305: excinuclease ABC subunit UvrC [K03703]
  mfd (C0Z10_09725): transcription-repair coupling factor [K03723; EC 5.6.2.4]
  C0Z10_10150: DNA helicase [K10843; EC 5.6.2.4]

The pathway described above: Nucleotide excision repair - Acidipropionibacterium jensenii
KEGG pathway aji03420
Class: Genetic Information Processing > Replication and repair
